Mannose type O-glycan biosynthesis - Bradyrhizobium elkanii
KEGG pathway bel00515
Organism: Bradyrhizobium elkanii (Prokaryotes > Bacteria > Alphaproteobacteria > Bradyrhizobium)
Derived from the reference map by orthology, which does not show that the pathway is active here.
Class: Metabolism > Glycan biosynthesis and metabolism

Reactions
Dolichyl phosphate D-mannose + [Protein]-L-serine => (Man)1 (Ser/Thr)1. Dolichyl phosphate D-mannose + [Protein]-L-serine <=> Dolichyl phosphate + G13027 (R07620, EC 2.4.1.109). Catalysed by dolichyl-phosphate-mannose-protein mannosyltransferase: BE61_29390.
